Pathway: Phosphatidylinositol signaling system - Galendromus occidentalis (western predatory mite)
KEGG pathway goe04070
Organism: Galendromus occidentalis (western predatory mite) (Eukaryotes > Animals > other Arthropods > Chelicerates)
Genes are placed on KEGG's reference pathway by orthology. The organism may not use every step.
Class: Environmental Information Processing > Signal transduction

Reactions
  1D-myo-Inositol 3-phosphate => myo-Inositol. 1D-myo-Inositol 3-phosphate + H2O <=> myo-Inositol + Orthophosphate (R01187, EC 3.1.3.25). Catalysed by myo-inositol-1(or 4)-monophosphatase: 100904903.
  myo-Inositol + CDP-diacylglycerol => 1-Phosphatidyl-D-myo-inositol. CDP-diacylglycerol + myo-Inositol <=> CMP + 1-Phosphatidyl-D-myo-inositol (R01802, EC 2.7.8.11). Catalysed by CDP-diacylglycerol--inositol 3-phosphatidyltransferase: Pis (100898106).
  1-Phosphatidyl-D-myo-inositol => 1,2-Diacyl-sn-glycerol + Inositol 1-phosphate. 1-Phosphatidyl-D-myo-inositol + H2O <=> Inositol 1-phosphate + 1,2-Diacyl-sn-glycerol (R03332, EC 3.1.4.11). Catalysed by phosphatidylinositol phospholipase C, gamma-1: sl (100903411); phosphatidylinositol phospholipase C, delta: 100899220, 100899362; phosphatidylinositol phospholipase C, beta: Plc21C (100901017), norpA (100904349).
  Inositol 1-phosphate => myo-Inositol. Inositol 1-phosphate + H2O <=> myo-Inositol + Orthophosphate (R01185, EC 3.1.3.25). Catalysed by myo-inositol-1(or 4)-monophosphatase: 100904903.
  1,2-Diacyl-sn-glycerol => Phosphatidate. ATP + 1,2-Diacyl-sn-glycerol <=> ADP + Phosphatidate (R02240, EC 2.7.1.107). Catalysed by diacylglycerol kinase (ATP): 100898584, 100900935.
  Phosphatidate => CDP-diacylglycerol. CTP + Phosphatidate <=> Diphosphate + CDP-diacylglycerol (R01799, EC 2.7.7.41). Catalysed by phosphatidate cytidylyltransferase: Cds (100904942).
  1-Phosphatidyl-D-myo-inositol => 1-Phosphatidyl-1D-myo-inositol 4-phosphate. ATP + 1-Phosphatidyl-D-myo-inositol <=> ADP + 1-Phosphatidyl-1D-myo-inositol 4-phosphate (R03361, EC 2.7.1.67). Catalysed by phosphatidylinositol 4-kinase A: Pi4KIIIalpha (100898991); phosphatidylinositol 4-kinase type 2: Pi4KIIalpha (100904180); phosphatidylinositol 4-kinase B: fwd (100901522).
  1-Phosphatidyl-1D-myo-inositol 4-phosphate => 1-Phosphatidyl-D-myo-inositol 4,5-bisphosphate. ATP + 1-Phosphatidyl-1D-myo-inositol 4-phosphate <=> ADP + 1-Phosphatidyl-D-myo-inositol 4,5-bisphosphate (R03469, EC 2.7.1.68). Catalysed by 1-phosphatidylinositol-4-phosphate 5-kinase: 100899240.
  1-Phosphatidyl-D-myo-inositol 4,5-bisphosphate => D-myo-Inositol 1,4,5-trisphosphate + 1,2-Diacyl-sn-glycerol. 1-Phosphatidyl-D-myo-inositol 4,5-bisphosphate + H2O <=> D-myo-Inositol 1,4,5-trisphosphate + 1,2-Diacyl-sn-glycerol (R03435, EC 3.1.4.11). Catalysed by phosphatidylinositol phospholipase C, gamma-1: sl; phosphatidylinositol phospholipase C, delta: 100899220, 100899362; phosphatidylinositol phospholipase C, beta: Plc21C, norpA.
  D-myo-Inositol 1,4,5-trisphosphate => 1D-myo-Inositol 1,4-bisphosphate. D-myo-Inositol 1,4,5-trisphosphate + H2O <=> 1D-myo-Inositol 1,4-bisphosphate + Orthophosphate (R03394, EC 3.1.3.56). Catalysed by inositol polyphosphate 5-phosphatase INPP5A: 5PtaseI (100898065).
  1D-myo-Inositol 1,4-bisphosphate => myo-Inositol 4-phosphate. 1D-myo-Inositol 1,3,4-trisphosphate + H2O <=> D-myo-Inositol 3,4-bisphosphate + Orthophosphate (R03427, EC 3.1.3.57). Catalysed by inositol polyphosphate 1-phosphatase: Ipp (100897834).
  myo-Inositol 4-phosphate => myo-Inositol. myo-Inositol 4-phosphate + H2O <=> myo-Inositol + Orthophosphate (R01186, EC 3.1.3.25). Catalysed by myo-inositol-1(or 4)-monophosphatase: 100904903.
  1D-myo-Inositol 1,3,4,5-tetrakisphosphate => 1D-myo-Inositol 1,3,4-trisphosphate. 1D-myo-Inositol 1,3,4,5-tetrakisphosphate + H2O <=> 1D-myo-Inositol 1,3,4-trisphosphate + Orthophosphate (R03430, EC 3.1.3.56). Catalysed by inositol polyphosphate 5-phosphatase INPP5A: 5PtaseI.
  1D-myo-Inositol 1,3,4-trisphosphate => D-myo-Inositol 3,4-bisphosphate. 1D-myo-Inositol 1,4-bisphosphate + H2O <=> myo-Inositol 4-phosphate + Orthophosphate (R03393, EC 3.1.3.57). Catalysed by inositol polyphosphate 1-phosphatase: Ipp.
  1D-myo-Inositol 1,3,4-trisphosphate => 1D-myo-Inositol 1,3,4,6-tetrakisphosphate. ATP + 1D-myo-Inositol 1,3,4-trisphosphate <=> ADP + 1D-myo-Inositol 1,3,4,6-tetrakisphosphate (R03429, EC 2.7.1.159). Catalysed by inositol-1,3,4-trisphosphate 5/6-kinase / inositol-tetrakisphosphate 1-kinase: 100906959.
  1D-myo-Inositol 1,3,4,6-tetrakisphosphate => 1D-myo-Inositol 1,3,4,5,6-pentakisphosphate. ATP + 1D-myo-Inositol 1,3,4,6-tetrakisphosphate <=> ADP + 1D-myo-Inositol 1,3,4,5,6-pentakisphosphate (R03478, EC 2.7.1.140). Catalysed by inositol-polyphosphate multikinase: 100909249.
  1D-myo-Inositol 1,3,4,5,6-pentakisphosphate => Phytic acid. Phytic acid + ADP <=> 1D-myo-Inositol 1,3,4,5,6-pentakisphosphate + ATP (R05202, EC 2.7.1.158). Catalysed by inositol-pentakisphosphate 2-kinase: Ipk1 (100908330).
  Phytic acid => 1-Diphosinositol pentakisphosphate. ATP + Phytic acid <=> ADP + 1-Diphosinositol pentakisphosphate (R05799, EC 2.7.4.24). Catalysed by inositol-hexakisphosphate/diphosphoinositol-pentakisphosphate 1-kinase: l(1)G0196 (100908501).
  1-Diphosinositol pentakisphosphate => 1D-myo-Inositol 1,5-bis(diphosphate) 2,3,4,6-tetrakisphosphate. ATP + 1-Diphosinositol pentakisphosphate <=> ADP + 1D-myo-Inositol 1,5-bis(diphosphate) 2,3,4,6-tetrakisphosphate (R10548, EC 2.7.4.21). Catalysed by inositol-hexakisphosphate 5-kinase: Ip6k (100904268).
  Phytic acid => 5-PP-InsP5. ATP + Phytic acid <=> ADP + 5-PP-InsP5 (R09087, EC 2.7.4.21). Catalysed by inositol-hexakisphosphate 5-kinase: Ip6k.
  5-PP-InsP5 => 1D-myo-Inositol 1,5-bis(diphosphate) 2,3,4,6-tetrakisphosphate. ATP + 5-PP-InsP5 <=> ADP + 1D-myo-Inositol 1,5-bis(diphosphate) 2,3,4,6-tetrakisphosphate (R08964, EC 2.7.4.24). Catalysed by inositol-hexakisphosphate/diphosphoinositol-pentakisphosphate 1-kinase: l(1)G0196.
  1D-myo-Inositol 1,3,4,5-tetrakisphosphate => 1D-myo-Inositol 1,3,4,5,6-pentakisphosphate. ATP + 1D-myo-Inositol 1,3,4,5-tetrakisphosphate <=> ADP + 1D-myo-Inositol 1,3,4,5,6-pentakisphosphate (R10953, EC 2.7.1.151). Catalysed by inositol-polyphosphate multikinase: 100909249.
  D-myo-Inositol 1,4,5-trisphosphate => 1D-myo-Inositol 1,4,5,6-tetrakisphosphate. ATP + D-myo-Inositol 1,4,5-trisphosphate <=> ADP + 1D-myo-Inositol 1,4,5,6-tetrakisphosphate (R05800, EC 2.7.1.151). Catalysed by inositol-polyphosphate multikinase: 100909249.
  1D-myo-Inositol 1,4,5,6-tetrakisphosphate => 1D-myo-Inositol 1,3,4,5,6-pentakisphosphate. ATP + 1D-myo-Inositol 1,4,5,6-tetrakisphosphate <=> ADP + 1D-myo-Inositol 1,3,4,5,6-pentakisphosphate (R05801, EC 2.7.1.151). Catalysed by inositol-polyphosphate multikinase: 100909249.
  1-Phosphatidyl-D-myo-inositol 4,5-bisphosphate => 1-Phosphatidyl-1D-myo-inositol 4-phosphate. 1-Phosphatidyl-D-myo-inositol 4,5-bisphosphate + H2O <=> 1-Phosphatidyl-1D-myo-inositol 4-phosphate + Orthophosphate (R04404, EC 3.1.3.36). Catalysed by inositol polyphosphate 5-phosphatase INPP5B/F: Ocrl (100909203); inositol polyphosphate 5-phosphatase INPP5E: INPP5E (100905341); synaptojanin: Synj (100907214).
  1-Phosphatidyl-1D-myo-inositol 4-phosphate => 1-Phosphatidyl-1D-myo-inositol 3,4-bisphosphate. ATP + 1-Phosphatidyl-1D-myo-inositol 4-phosphate <=> ADP + 1-Phosphatidyl-1D-myo-inositol 3,4-bisphosphate (R05795, EC 2.7.1.154). Catalysed by phosphatidylinositol-4-phosphate 3-kinase: Pi3K68D (100908037); phosphoinositide-3-kinase regulatory subunit alpha/beta/delta: Pi3K21B (100899384).
  1-Phosphatidyl-1D-myo-inositol 3-phosphate => 1-Phosphatidyl-D-myo-inositol. 1-Phosphatidyl-1D-myo-inositol 3-phosphate + H2O <=> 1-Phosphatidyl-D-myo-inositol + Orthophosphate (R03363, EC 3.1.3.67). Catalysed by phosphatidylinositol-3,4,5-trisphosphate 3-phosphatase and dual-specificity protein phosphatase PTEN: 100902585.
  1-Phosphatidyl-D-myo-inositol => 1-Phosphatidyl-1D-myo-inositol 3-phosphate. ATP + 1-Phosphatidyl-D-myo-inositol <=> ADP + 1-Phosphatidyl-1D-myo-inositol 3-phosphate (R03362, EC 2.7.1.137, 2.7.1.154). Catalysed by phosphatidylinositol 3-kinase: Pi3K59F (100904509); phosphatidylinositol-4-phosphate 3-kinase: Pi3K68D; phosphoinositide-3-kinase regulatory subunit alpha/beta/delta: Pi3K21B.
  1-Phosphatidyl-1D-myo-inositol 3-phosphate => 1-Phosphatidyl-1D-myo-inositol 3,5-bisphosphate. ATP + 1-Phosphatidyl-1D-myo-inositol 3-phosphate <=> ADP + 1-Phosphatidyl-1D-myo-inositol 3,5-bisphosphate (R05802, EC 2.7.1.150). Catalysed by 1-phosphatidylinositol-3-phosphate 5-kinase: fab1 (100909092).
  1-Phosphatidyl-1D-myo-inositol 3,5-bisphosphate => 1-Phosphatidyl-1D-myo-inositol 5-phosphate. 1-Phosphatidyl-1D-myo-inositol 3,5-bisphosphate + H2O <=> 1-Phosphatidyl-1D-myo-inositol 5-phosphate + Orthophosphate (R10928, EC 3.1.3.95). Catalysed by myotubularin-related protein 1/2: mtm (100900323); myotubularin-related protein 6/7/8: Mtmr6 (100901616).
  1-Phosphatidyl-1D-myo-inositol 5-phosphate => 1-Phosphatidyl-D-myo-inositol 4,5-bisphosphate. ATP + 1-Phosphatidyl-1D-myo-inositol 5-phosphate <=> ADP + 1-Phosphatidyl-D-myo-inositol 4,5-bisphosphate (R05803, EC 2.7.1.149). Catalysed by 1-phosphatidylinositol-5-phosphate 4-kinase: PIP4K (100899559).
  1-Phosphatidyl-D-myo-inositol 4,5-bisphosphate => Phosphatidylinositol-3,4,5-trisphosphate. ATP + 1-Phosphatidyl-D-myo-inositol 4,5-bisphosphate <=> ADP + Phosphatidylinositol-3,4,5-trisphosphate (R04545, EC 2.7.1.153). Catalysed by phosphatidylinositol-4,5-bisphosphate 3-kinase catalytic subunit alpha/beta/delta: 100901521, 100901665; phosphoinositide-3-kinase regulatory subunit alpha/beta/delta: Pi3K21B.
  Phosphatidylinositol-3,4,5-trisphosphate => 1-Phosphatidyl-D-myo-inositol 4,5-bisphosphate. Phosphatidylinositol-3,4,5-trisphosphate + H2O <=> 1-Phosphatidyl-D-myo-inositol 4,5-bisphosphate + Orthophosphate (R04513, EC 3.1.3.67). Catalysed by phosphatidylinositol-3,4,5-trisphosphate 3-phosphatase and dual-specificity protein phosphatase PTEN: 100902585.
  1-Phosphatidyl-D-myo-inositol 4,5-bisphosphate => 1-Phosphatidyl-1D-myo-inositol 5-phosphate. 1-Phosphatidyl-D-myo-inositol 4,5-bisphosphate + H2O <=> 1-Phosphatidyl-1D-myo-inositol 5-phosphate + Orthophosphate (R08981, EC 3.1.3.78). Catalysed by phosphatidylinositol-4,5-bisphosphate 4-phosphatase: 100900614, 100902526.
  Phosphatidylinositol-3,4,5-trisphosphate => 1-Phosphatidyl-1D-myo-inositol 3,4-bisphosphate. Phosphatidylinositol-3,4,5-trisphosphate + H2O <=> 1-Phosphatidyl-1D-myo-inositol 3,4-bisphosphate + Orthophosphate (R09827, EC 3.1.3.36). Catalysed by inositol polyphosphate 5-phosphatase INPP5B/F: Ocrl; inositol polyphosphate 5-phosphatase INPP5E: INPP5E; synaptojanin: Synj.
  1-Phosphatidyl-1D-myo-inositol 4-phosphate => 1,2-Diacyl-sn-glycerol + 1D-myo-Inositol 1,4-bisphosphate. 1-Phosphatidyl-1D-myo-inositol 4-phosphate + H2O <=> 1D-myo-Inositol 1,4-bisphosphate + 1,2-Diacyl-sn-glycerol (R10952, EC 3.1.4.11). Catalysed by phosphatidylinositol phospholipase C, gamma-1: sl; phosphatidylinositol phospholipase C, delta: 100899220, 100899362; phosphatidylinositol phospholipase C, beta: Plc21C, norpA.
  1-Phosphatidyl-1D-myo-inositol 4-phosphate => 1-Phosphatidyl-D-myo-inositol. 1-Phosphatidyl-1D-myo-inositol 4-phosphate + H2O <=> 1-Phosphatidyl-D-myo-inositol + Orthophosphate (R11680, EC 3.1.3.-). Catalysed by phosphatidylinositol 4-phosphatase: Sac1 (100902566); phosphatidylinositol 4-phosphatase: sp3 (100907882).
  1-Phosphatidyl-D-myo-inositol => 1-Phosphatidyl-1D-myo-inositol 5-phosphate. ATP + 1-Phosphatidyl-D-myo-inositol <=> ADP + 1-Phosphatidyl-1D-myo-inositol 5-phosphate (R10951, EC 2.7.1.150). Catalysed by 1-phosphatidylinositol-3-phosphate 5-kinase: fab1.

Other genes on the map
  100908618: inositol monophosphatase 3 [K15759; EC 3.1.3.7]
  Itpr (100902659): inositol 1,4,5-trisphosphate receptor type 1 [K04958]
  Pkc53E (100906035): protein kinase C, brain isozyme [K02677; EC 2.7.11.13]
  100900981: calmodulin [K02183]
  100901416: calmodulin-A isoform X1 [K02183]
  100904633: calmodulin [K02183]
  100905081: calcium-binding protein E63-1 [K02183]
  100907046: calmodulin-A-like [K02183]
